Pentose phosphate pathway in Candidatus Ecksteinia adelgidicola

Genome GCA_020541345.1 (Gammaproteobacteria); 5 of 8 orthologous groups present.

- Zwf, Glucose-6-phosphate dehydrogenase (COG0364; EC 1.1.1.49): F7X37_00232 (UDG79259.1, 491 aa)
- Gnd, 6-phosphogluconate dehydrogenase (COG0362; EC 1.1.1.44): F7X37_00096 (UDG79155.1, 468 aa)
- Rpe, Ribulose-5-phosphate 3-epimerase (COG0036; EC 5.1.3.1): F7X37_00105 (UDG79163.1, 226 aa)
- TktA, Transketolase (COG0021; EC 2.2.1.1): F7X37_00457 (UDG79470.1, 664 aa)
- TalB, Transaldolase (COG0176; EC 2.2.1.2): F7X37_00482 (UDG79494.1, 317 aa)
Not found in this genome: Pgl (COG0363), RpiA (COG0120), RpiB (COG0698)
